Organism: Bacteroides faecichinchillae. Proteins placed by automatic annotation (unreviewed entries).

Sub-pathway: adenosylcobalamin from cob(II)yrinate a,c-diamide
Step 2 of 7: corrinoid adenosyltransferase (EC 2.5.1.17). Genes: SAMN05444349_102188 (A0A1M4TNE5)
  2 cob(II)yrinate a,c diamide + reduced [electron-transfer flavoprotein] + 2 ATP = 2 adenosylcob(III)yrinate a,c-diamide + 2 triphosphate + oxidized [electron-transfer flavoprotein] + 3 H(+) [RHEA:11528]
  2 cob(II)alamin + reduced [electron-transfer flavoprotein] + 2 ATP = 2 adenosylcob(III)alamin + 2 triphosphate + oxidized [electron-transfer flavoprotein] + 3 H(+) [RHEA:28671]

Not placed at a step:
Other members. Genes: cobQ (SAMN05444349_11051, A0A1M4YC92)

Pathway: adenosylcobalamin biosynthesis (cofactor biosynthesis) in Bacteroides faecichinchillae.
